Organism: Ferruginibacter albus KIS38-8, genome GCF_020042285.1 (Bacteroidota); 20 of 21 orthologous groups of one pathway present.

- RpsA, Ribosomal protein S1 (COG0539): K9M53_RS02900 (WP_224017822.1, 634 aa)
- RpsB, Ribosomal protein S2 (COG0052): K9M53_RS00970 (WP_224017125.1, 293 aa)
- RpsC, Ribosomal protein S3 (COG0092): K9M53_RS02740 (WP_255580668.1, 263 aa)
- RpsD, Ribosomal protein S4 or related protein (COG0522): K9M53_RS04325 (WP_224018347.1, 201 aa)
- RpsE, Ribosomal protein S5 (COG0098): K9M53_RS02795 (WP_224017786.1, 172 aa)
- RpsF, Ribosomal protein S6 (COG0360): K9M53_RS03525 (WP_224018049.1, 118 aa)
- RpsG, Ribosomal protein S7 (COG0049): K9M53_RS02630 (WP_224017728.1, 155 aa)
- RpsH, Ribosomal protein S8 (COG0096): K9M53_RS02780 (WP_224017783.1, 132 aa)
- RpsI, Ribosomal protein S9 (COG0103): K9M53_RS00975 (WP_224017127.1, 129 aa)
- RpsJ, Ribosomal protein S10 (COG0051): K9M53_RS02705 (WP_123122649.1, 101 aa)
- RpsK, Ribosomal protein S11 (COG0100): K9M53_RS04320 (WP_224018345.1, 133 aa)
- RpsL, Ribosomal protein S12 (COG0048): K9M53_RS02625 (WP_224017727.1, 126 aa)
- RpsM, Ribosomal protein S13 (COG0099): K9M53_RS04315 (WP_224018343.1, 127 aa)
- RpsN, Ribosomal protein S14 (COG0199): K9M53_RS02775 (WP_224017780.1, 89 aa)
- RpsO, Ribosomal protein S15P/S13E (COG0184): K9M53_RS06885 (WP_224018891.1, 90 aa)
- RpsP, Ribosomal protein S16 (COG0228): K9M53_RS16140 (WP_315857663.1, 154 aa)
- RpsQ, Ribosomal protein S17 (COG0186): K9M53_RS02755 (WP_224017772.1, 86 aa)
- RpsR, Ribosomal protein S18 (COG0238): K9M53_RS03520 (WP_224018047.1, 87 aa)
- RpsS, Ribosomal protein S19 (COG0185): K9M53_RS02730 (WP_224017765.1, 90 aa)
- RpsT, Ribosomal protein S20 (COG0268): K9M53_RS14160 (WP_224016067.1, 85 aa)
Not found in this genome: RpsU (COG0828)

Pathway or system: Ribosome 30S subunit.
